Translation factors in Tolumonas auensis DSM 9187

Genome GCF_000023065.1 (Gammaproteobacteria); 11 of 21 orthologous groups present.

- TufA, Translation elongation factor EF-Tu, a GTPase (COG0050): TOLA_RS14205 (WP_015879816.1, 394 aa), TOLA_RS14290 (WP_015879832.1, 394 aa)
- Pth, Peptidyl-tRNA hydrolase (COG0193; EC 3.1.1.29): TOLA_RS11695 (WP_015879370.1, 197 aa)
  an N-acyl-L-alpha-aminoacyl-tRNA + H2O = an N-acyl-L-amino acid + a tRNA + H(+)
- PrfA, Protein chain release factor RF1 (COG0216): TOLA_RS04210 (WP_012729049.1, 362 aa)
- Efp, Translation elongation factor P (EF-P)/translation initiation factor 5A (eIF-5A) (COG0231): TOLA_RS16140 (WP_015880184.1, 187 aa)
- Tsf, Translation elongation factor EF-Ts (COG0264): TOLA_RS10730 (WP_015879177.1, 292 aa)
- InfC, Translation initiation factor IF-3 (COG0290): TOLA_RS08790 (WP_281054826.1, 164 aa)
- InfA, Translation initiation factor IF-1 (COG0361): TOLA_RS11790 (WP_015879384.1, 72 aa)
- FusA, Translation elongation factor EF-G, a GTPase (COG0480): TOLA_RS14210 (WP_015879817.1, 700 aa)
- InfB, Translation initiation factor IF-2, a GTPase (COG0532): TOLA_RS11400 (WP_015879312.1, 910 aa)
- PrfB, Protein chain release factor PrfB (COG1186): TOLA_RS05015 (WP_012729202.1, 365 aa), TOLA_RS06600 (WP_012729508.1, 136 aa)
- PrfC, Peptide chain release factor RF-3 (COG4108): TOLA_RS13235 (WP_015879646.1, 528 aa)
Not found in this genome: SUI1 (COG0023), SUI2 (COG1093), GCD2 (COG1184), eRF1 (COG1503), GCD7 (COG1601), TIF6 (COG1976), EFB1 (COG2092), SelB (COG3276), TEF1 (COG5256), GCD11 (COG5257)
